MapMan bin: Cell cycle organisation > mitosis and meiosis > sister chromatid separation > cohesin regulator complex > component SMC3/TTN7
Species: Oryza alta
Database: MapMan bin assignment (PLAZA 5.0)
Identifier: 13.3.4.1.2
Parent bin: Cell cycle organisation > mitosis and meiosis > sister chromatid separation > cohesin regulator complex

Genes assigned to this bin (6):
GWHGAZTO016443, GWHGAZTO016444, GWHGAZTO016447, GWHGAZTO068192, GWHGAZTO068194, GWHGAZTO068195
